MapMan bin: Cell cycle organisation > organelle division > plastid division > FtsZ ring placement > assembly factor (MinE)
Species: Chenopodium quinoa
Database: MapMan bin assignment (PLAZA 5.0)
Identifier: 13.6.1.2.3
Parent bin: Cell cycle organisation > organelle division > plastid division > FtsZ ring placement

Genes assigned to this bin (2):
- AUR62032858
- AUR62005866
